EMBL GEMs Spirosoma rigui KCTC 12531: Aromatic Compounds Degradation, B Ketoadipate pathway
Organism: Spirosoma rigui KCTC 12531
4 reactions and 1 gene.
The model file names no subsystems; reactions are grouped by the subsystem or pathway that their identifiers have in BiGG, VMH, KEGG or MetaCyc, so a group may be only a fragment of its pathway.

1. 3-oxoadipate CoA-transferase, EC 2.8.3.6
   Succinyl-CoA + 3-Oxoadipate -> 3-Oxoadipyl-CoA + Succinate  (cytosol)

2. Benzoate 1,2-dioxygenase, EC 1.14.12.10
   H+ + NADH + O2 + Benzoate -> NAD+ + Cis-1,2-Dihydroxycyclohexa-3,5-diene-1-carboxylate  (cytosol)

3. 1,2-dihydrodihydroxybenzoate dehydrogenase, EC 1.3.1.25
   NAD+ + Cis-1,2-Dihydroxycyclohexa-3,5-diene-1-carboxylate -> CO2 + NADH + Catechol  (cytosol)

4. VanillinNAD oxidoreductase, EC 1.2.1.67
   H2O + NAD+ + Vanillin -> 2 H+ + NADH + Vanillate  (cytosol)
   Genes: B5M14_RS15515